A KEGG organism pathway
Organism: Malaciobacter marinus (Prokaryotes > Bacteria > Campylobacterota > Malaciobacter)
Projected from a reference pathway through KEGG orthologs, so not all of it need apply to this organism.

[Reaction sequence 1]
1. L-Glutamate => N-Acetyl-L-glutamate. Acetyl-CoA + L-Glutamate <=> CoA + N-Acetyl-L-glutamate (R00259, EC 2.3.1.1). Catalysed by amino-acid N-acetyltransferase: AMRN_1643; glutamate N-acetyltransferase / amino-acid N-acetyltransferase: argJ (AMRN_1901).
2. N-Acetyl-L-glutamate => N-Acetyl-L-glutamate 5-phosphate. ATP + N-Acetyl-L-glutamate <=> ADP + N-Acetyl-L-glutamate 5-phosphate (R02649, EC 2.7.2.8). Catalysed by acetylglutamate kinase: argB (AMRN_0394).
3. N-Acetyl-L-glutamate 5-phosphate => N-Acetyl-L-glutamate 5-semialdehyde. N-Acetyl-L-glutamate 5-semialdehyde + Orthophosphate + NADP+ <=> N-Acetyl-L-glutamate 5-phosphate + NADPH + H+ (R03443, EC 1.2.1.38). Catalysed by N-acetyl-gamma-glutamyl-phosphate reductase: argC (AMRN_0825).
4. N-Acetyl-L-glutamate 5-semialdehyde => N-Acetylornithine. N-Acetylornithine + 2-Oxoglutarate <=> N-Acetyl-L-glutamate 5-semialdehyde + L-Glutamate (R02283, EC 2.6.1.11). Catalysed by acetylornithine/N-succinyldiaminopimelate aminotransferase: argD (AMRN_2453).
5. N-Acetylornithine <=> L-Ornithine. N-Acetylornithine + L-Glutamate <=> L-Ornithine + N-Acetyl-L-glutamate (R02282, EC 2.3.1.35). Catalysed by glutamate N-acetyltransferase / amino-acid N-acetyltransferase: argJ.

[Reaction sequence 2]
1. Carbamoyl phosphate + L-Ornithine => L-Citrulline. Carbamoyl phosphate + L-Ornithine <=> Orthophosphate + L-Citrulline (R01398, EC 2.1.3.3). Catalysed by ornithine carbamoyltransferase: argF (AMRN_1339).
2. L-Citrulline + L-Aspartate => N-(L-Arginino)succinate. ATP + L-Citrulline + L-Aspartate <=> AMP + Diphosphate + N-(L-Arginino)succinate (R01954, EC 6.3.4.5). Catalysed by argininosuccinate synthase: argG (AMRN_1322).
3. N-(L-Arginino)succinate => L-Arginine + Fumarate. N-(L-Arginino)succinate <=> Fumarate + L-Arginine (R01086, EC 4.3.2.1). Catalysed by argininosuccinate lyase: argH (AMRN_0821).

[Reaction sequence 3 (genes listed for only part of it)]
1. Ammonia => L-Glutamine. ATP + L-Glutamate + Ammonia <=> ADP + Orthophosphate + L-Glutamine (R00253, EC 6.3.1.2). Catalysed by glutamine synthetase: glnA (AMRN_2340).
2. L-Glutamine => Carbamoyl phosphate. 2 ATP + L-Glutamine + HCO3- + H2O <=> 2 ADP + Orthophosphate + L-Glutamate + Carbamoyl phosphate (R00575, EC 6.3.5.5). Catalysed by carbamoyl-phosphate synthase large subunit: carB (AMRN_1176); carbamoyl-phosphate synthase small subunit: carA (AMRN_0153).
3. Carbamoyl phosphate => L-Citrulline. Reaction R01398 (argF), as in step 1 of reaction sequence 2.
4. L-Citrulline => N-(L-Arginino)succinate. Reaction R01954 (argG), as in step 2 of reaction sequence 2.
5. N-(L-Arginino)succinate => L-Arginine. Reaction R01086 (argH), as in step 3 of reaction sequence 2.
6. L-Arginine => CO2 + Ammonia. Reaction R13308. No gene is listed for this step.

[Further reactions]
L-Glutamate <=> Ammonia. L-Glutamate + NAD+ + H2O <=> 2-Oxoglutarate + Ammonia + NADH + H+ (R00243, EC 1.4.1.2). Catalysed by glutamate dehydrogenase: gdh2 (AMRN_0996).
L-Glutamine => Ammonia. L-Glutamine + H2O <=> L-Glutamate + Ammonia (R00256, EC 3.5.1.2, 6.3.5.5). Catalysed by glutaminase: glsA (AMRN_2816); carbamoyl-phosphate synthase large subunit: carB; carbamoyl-phosphate synthase small subunit: carA; phosphoribosylformylglycinamidine synthase subunit PurQ / glutaminase: purQ (AMRN_0291).
2-Oxoglutarate => L-Glutamate. L-Aspartate + 2-Oxoglutarate <=> Oxaloacetate + L-Glutamate (R00355, EC 2.6.1.1). Catalysed by aspartate aminotransferase: aspB (AMRN_1741).

This pathway is Arginine biosynthesis - Malaciobacter marinus.
KEGG pathway amar00220
Class: Metabolism > Amino acid metabolism

[Modules complete in this genome]
Ornithine biosynthesis, glutamate => ornithine (M00028)
Arginine biosynthesis, ornithine => arginine (M00844)
